Nucleotide metabolism > purines > phosphotransfers
Populus trichocarpa, MapMan bin assignment (PLAZA 5.0)

Identifier: 6.1.4
Parent bin: Nucleotide metabolism > purines
Child terms with annotated genes: Nucleotide metabolism > purines > phosphotransfers > adenylate kinase (10); Nucleotide metabolism > purines > phosphotransfers > guanylate kinase (4)

Nucleotide metabolism > purines > phosphotransfers > adenylate kinase (10):
LOC112325859 LOC7457895 LOC7455660 LOC7463110 LOC7455275 LOC7470033 LOC7458627 LOC7463112 LOC7484463 LOC18104313

Nucleotide metabolism > purines > phosphotransfers > guanylate kinase (4):
LOC7496141, LOC7468971, LOC7481621, LOC7475931
